L-arginine biosynthesis in Plesiocystis pacifica SIR-1

Class: Amino-acid biosynthesis. Proteins placed by automatic annotation (unreviewed entries).

Sub-pathway: N(2)-acetyl-L-ornithine from L-glutamate
Step 1 of 4: amino-acid N-acetyltransferase (EC 2.3.1.1); glutamate N-acetyltransferase (EC 2.3.1.35). Genes: argJ (PPSIR1_28896, A6GEW7)
  L-glutamate + acetyl-CoA = N-acetyl-L-glutamate + CoA + H(+) [RHEA:24292]
  N(2)-acetyl-L-ornithine + L-glutamate = N-acetyl-L-glutamate + L-ornithine [RHEA:15349]

Sub-pathway: carbamoyl phosphate from bicarbonate
Step 1 of 1: carbamoyl-phosphate synthase (glutamine-hydrolyzing) (EC 6.3.5.5). Genes: carA (PPSIR1_15710, A6GEL8)
  hydrogencarbonate + L-glutamine + 2 ATP + H2O = carbamoyl phosphate + L-glutamate + 2 ADP + phosphate + 2 H(+) [RHEA:18633]
  L-glutamine + H2O = L-glutamate + NH4(+) [RHEA:15889]
Step 1 of 1: carbamoyl-phosphate synthase (glutamine-hydrolyzing) (EC 6.3.5.5); carbamoyl-phosphate synthase (ammonia) (EC 6.3.4.16). Genes: carB (PPSIR1_03043, A6G979)
  hydrogencarbonate + L-glutamine + 2 ATP + H2O = carbamoyl phosphate + L-glutamate + 2 ADP + phosphate + 2 H(+) [RHEA:18633]
  hydrogencarbonate + NH4(+) + 2 ATP = carbamoyl phosphate + 2 ADP + phosphate + 2 H(+) [RHEA:18029]

Sub-pathway: L-arginine from L-ornithine and carbamoyl phosphate
Step 3 of 3: argininosuccinate lyase (EC 4.3.2.1). Genes: PPSIR1_26368 (A6G9Y4)
  2-(N(omega)-L-arginino)succinate = fumarate + L-arginine [RHEA:24020]

Not placed at a step:
Other members. Genes: PPSIR1_00200 (A6GEV5), argR (PPSIR1_28901, A6GEW8)
